# Glycine, serine and threonine metabolism - Corynebacterium ramonii FRC0011
KEGG pathway cus00260
Organism: Corynebacterium ramonii FRC0011 (Prokaryotes > Bacteria > Actinomycetota > Corynebacterium)
Genes are placed on KEGG's reference pathway by orthology. The organism may not use every step.
Class: Metabolism > Amino acid metabolism

[Threonine biosynthesis, aspartate => homoserine => threonine (module M00018, complete in this genome)]
1) L-Aspartate => 4-Phospho-L-aspartate. ATP + L-Aspartate <=> ADP + 4-Phospho-L-aspartate (R00480, EC 2.7.2.4). Catalysed by aspartate kinase: lysC (CulFRC11_0222).
2) 4-Phospho-L-aspartate => L-Aspartate 4-semialdehyde. L-Aspartate 4-semialdehyde + Orthophosphate + NADP+ <=> 4-Phospho-L-aspartate + NADPH + H+ (R02291, EC 1.2.1.11). Catalysed by aspartate-semialdehyde dehydrogenase: asd (CulFRC11_0224).
3) L-Aspartate 4-semialdehyde <=> L-Homoserine. L-Homoserine + NAD+ <=> L-Aspartate 4-semialdehyde + NADH + H+ (R01773, EC 1.1.1.3). Catalysed by homoserine dehydrogenase: hom (CulFRC11_0889). Alternatively: L-Homoserine + NADP+ <=> L-Aspartate 4-semialdehyde + NADPH + H+ (R01775, EC 1.1.1.3). Catalysed by homoserine dehydrogenase: hom.
4) L-Homoserine => O-Phospho-L-homoserine. ATP + L-Homoserine <=> ADP + O-Phospho-L-homoserine (R01771, EC 2.7.1.39). Catalysed by homoserine kinase: thrB (CulFRC11_0890).
5) O-Phospho-L-homoserine => L-Threonine. O-Phospho-L-homoserine + H2O <=> L-Threonine + Orthophosphate (R01466, EC 4.2.3.1). Catalysed by threonine synthase: thrC (CulFRC11_1551).

[Serine biosynthesis, glycerate-3P => serine (module M00020, complete in this genome)]
1) 3-Phospho-D-glycerate <=> 3-Phosphonooxypyruvate. 3-Phospho-D-glycerate + NAD+ <=> 3-Phosphonooxypyruvate + NADH + H+ (R01513, EC 1.1.1.95). Catalysed by D-3-phosphoglycerate dehydrogenase / 2-oxoglutarate reductase: serA (CulFRC11_0954).
2) 3-Phosphonooxypyruvate <=> O-Phospho-L-serine. O-Phospho-L-serine + 2-Oxoglutarate <=> 3-Phosphonooxypyruvate + L-Glutamate (R04173, EC 2.6.1.52). Catalysed by phosphoserine aminotransferase: serC (CulFRC11_0650).
3) O-Phospho-L-serine => L-Serine. O-Phospho-L-serine + H2O <=> L-Serine + Orthophosphate (R00582, EC 3.1.3.3). Catalysed by phosphoserine phosphatase: serB2 (CulFRC11_1741).

[Betaine biosynthesis, choline => betaine (module M00555, complete in this genome)]
1) Choline => Betaine aldehyde. Choline + Acceptor <=> Betaine aldehyde + Reduced acceptor (R01025, EC 1.1.99.1). Catalysed by choline dehydrogenase: betA (CulFRC11_1874).
2) Betaine aldehyde => Betaine. Betaine aldehyde + NAD+ + H2O <=> Betaine + NADH + 2 H+ (R02565, EC 1.2.1.8). Catalysed by betaine-aldehyde dehydrogenase: gbsA (CulFRC11_1872). Alternatively: Betaine aldehyde + NADP+ + H2O <=> Betaine + NADPH + 2 H+ (R02566, EC 1.2.1.8). Catalysed by betaine-aldehyde dehydrogenase: gbsA.

[Glycine cleavage system (module M00621, complete in this genome)]
1) Glycine + Lipoylprotein <=> [Protein]-S8-aminomethyldihydrolipoyllysine + CO2 (R03425, EC 1.4.4.2). Catalysed by glycine cleavage system P protein (glycine dehydrogenase): gcvP (CulFRC11_1529).
2) [Protein]-S8-aminomethyldihydrolipoyllysine + Tetrahydrofolate <=> Dihydrolipoylprotein + 5,10-Methylenetetrahydrofolate + Ammonia (R04125, EC 2.1.2.10). Catalysed by glycine cleavage system T protein (aminomethyltransferase): gcvT (CulFRC11_1530).
3) Dihydrolipoylprotein => Lipoylprotein. Dihydrolipoylprotein + NAD+ <=> Lipoylprotein + NADH + H+ (R03815, EC 1.8.1.4). Catalysed by dihydrolipoyl dehydrogenase: lpd (CulFRC11_0282).
4) From the substrate of step 2: Glycine + Tetrahydrofolate => Ammonia + 5,10-Methylenetetrahydrofolate. Glycine + Tetrahydrofolate + NAD+ <=> 5,10-Methylenetetrahydrofolate + Ammonia + CO2 + NADH + H+ (R01221, EC 1.4.1.27). Catalysed by glycine cleavage system P protein (glycine dehydrogenase): gcvP; dihydrolipoyl dehydrogenase: lpd; glycine cleavage system T protein (aminomethyltransferase): gcvT; glycine cleavage system H protein: gcvH (CulFRC11_1531).

[Further reactions]
* Glycine <=> L-Serine. 5,10-Methylenetetrahydrofolate + Glycine + H2O <=> Tetrahydrofolate + L-Serine (R00945, EC 2.1.2.1). Catalysed by glycine hydroxymethyltransferase: glyA (CulFRC11_0779).
* L-Serine => Pyruvate. L-Serine <=> Pyruvate + Ammonia (R00220, EC 4.3.1.17, 4.3.1.19). Catalysed by L-serine dehydratase: sdaA (CulFRC11_0414), sdaB (CulFRC11_1240); threonine dehydratase: ilvA (CulFRC11_1465).
* L-Serine + L-Homocysteine => L-Cystathionine. L-Serine + L-Homocysteine <=> L-Cystathionine + H2O (R01290, EC 4.2.1.22). Catalysed by cystathionine beta-synthase: cbs (CulFRC11_0666).
* L-Threonine => 2-Oxobutanoate. L-Threonine <=> 2-Oxobutanoate + Ammonia (R00996, EC 4.3.1.19). Catalysed by threonine dehydratase: ilvA.
* L-Serine => L-Cysteine. L-Serine + Hydrogen sulfide <=> L-Cysteine + H2O (R00891, EC 4.2.1.22). Catalysed by cystathionine beta-synthase: cbs.
* L-Serine => L-Tryptophan. L-Serine + Indoleglycerol phosphate <=> L-Tryptophan + D-Glyceraldehyde 3-phosphate + H2O (R02722, EC 4.2.1.20). Catalysed by tryptophan synthase alpha chain: trpA (CulFRC11_2189); tryptophan synthase beta chain: trpB (CulFRC11_2188).
* D-Glycerate => 2-Phospho-D-glycerate. D-Glycerate + ATP <=> 2-Phospho-D-glycerate + ADP (R08572, EC 2.7.1.165). Catalysed by glycerate 2-kinase: glxK (CulFRC11_1433).
* 2-Phospho-D-glycerate <=> 3-Phospho-D-glycerate (R01518, EC 5.4.2.11). Catalysed by 2,3-bisphosphoglycerate-dependent phosphoglycerate mutase: gpmA (CulFRC11_0300).

[Modules complete in this genome]
* Serine biosynthesis, glycerate-3P => serine (M00020)
* Threonine biosynthesis, aspartate => homoserine => threonine (M00018)
* Betaine biosynthesis, choline => betaine (M00555)
* Glycine cleavage system (M00621)
